# Phosphotransferase system (PTS) - Gluconobacter sphaericus
KEGG pathway gsp02060
Organism: Gluconobacter sphaericus (Prokaryotes > Bacteria > Alphaproteobacteria > Gluconobacter)
Derived from the reference map by orthology, which does not show that the pathway is active here.
Class: Environmental Information Processing > Membrane transport

## Interactions and regulation (reference wiring, genes placed by orthology)
- Key: -> activation, -| inhibition, => induced expression, =| repressed expression, --- binding, -+- dissociation, ..> indirect effect, -/- lost interaction, ... state change.
- ptsP -> IGS75_04670 [ptsH] (phosphorylation)
- IGS75_04670 [ptsH] -> IGS75_04675 [manXa] (phosphorylation)
- IGS75_04675 [manXa] is linked to D-Mannose 6-phosphate (relation type not given)
- D-Mannose is linked to IGS75_04675 [manXa] (relation type not given)

## Genes
- ptsP (IGS75_04665): phosphoenolpyruvate--protein phosphotransferase [K08483; EC 2.7.3.9]
- IGS75_04670: HPr family phosphocarrier protein [K02784]
- IGS75_04675: PTS sugar transporter subunit IIA [K02793; EC 2.7.1.191]
